UMP biosynthesis via de novo pathway in Aequorivita lipolytica

Class: Pyrimidine metabolism. Proteins placed by automatic annotation (unreviewed entries).

Sub-pathway: (S)-dihydroorotate from bicarbonate
Step 1 of 3: carbamoyl-phosphate synthase (glutamine-hydrolyzing) (EC 6.3.5.5); glutaminase (EC 3.5.1.2). Genes: carA (ESV24_02260, A0A5C6YU31)
  hydrogencarbonate + L-glutamine + 2 ATP + H2O = carbamoyl phosphate + L-glutamate + 2 ADP + phosphate + 2 H(+) [RHEA:18633]
  L-glutamine + H2O = L-glutamate + NH4(+) [RHEA:15889]
Step 2 of 3: aspartate carbamoyltransferase (EC 2.1.3.2). Genes: pyrB (ESV24_09090, A0A5C6YQF9)
  carbamoyl phosphate + L-aspartate = N-carbamoyl-L-aspartate + phosphate + H(+) [RHEA:20013]

Sub-pathway: orotate from (S)-dihydroorotate (quinone route)
Step 1 of 1: dihydroorotate dehydrogenase (quinone) (EC 1.3.5.2). Genes: pyrD (ESV24_12715, A0A5C6YN76)
  (S)-dihydroorotate + a quinone = orotate + a quinol [RHEA:30187]

Sub-pathway: UMP from orotate
Step 1 of 2: orotate phosphoribosyltransferase (EC 2.4.2.10). Genes: pyrE (ESV24_10895, A0A5C6YN07)
  orotidine 5'-phosphate + diphosphate = orotate + 5-phospho-alpha-D-ribose 1-diphosphate [RHEA:10380]
Step 2 of 2: orotidine-5'-phosphate decarboxylase (EC 4.1.1.23). Genes: pyrF (ESV24_11080, A0A5C6YNU1)
  orotidine 5'-phosphate + H(+) = UMP + CO2 [RHEA:11596]
